Organism: Nitratireductor aquibiodomus. Proteins placed by automatic annotation (unreviewed entries).

Sub-pathway: IMP from hypoxanthine
Step 1 of 1: hypoxanthine phosphoribosyltransferase (EC 2.4.2.8). Genes: SAMN05216452_1735 (A0A1H4JVW2)
  IMP + diphosphate = hypoxanthine + 5-phospho-alpha-D-ribose 1-diphosphate [RHEA:17973]
  GMP + diphosphate = guanine + 5-phospho-alpha-D-ribose 1-diphosphate [RHEA:25424]

Pathway: IMP biosynthesis via salvage pathway (purine metabolism) in Nitratireductor aquibiodomus.
